Tyrosine, Tryptophan, and Phenylalanine Metabolism in Chromobacterium subtsugae PRAA4 1
Subsystem of EMBL GEMs Chromobacterium subtsugae PRAA4 1, a genome-scale metabolic model of Chromobacterium subtsugae PRAA4 1. It holds 22 reactions and 32 genes.
The model file names no subsystems; reactions are grouped by the subsystem or pathway that their identifiers have in BiGG, VMH, KEGG or MetaCyc, so a group may be only a fragment of its pathway.

- D-Erythrose 4-phosphate + H2O + Phosphoenolpyruvate → 2-Dehydro-3-deoxy-D-arabino-heptonate 7-phosphate + Phosphate in the cytosol. 3-deoxy-D-arabino-heptulosonate 7-phosphate synthetase (EC 2.5.1.54), encoded by WP_065201988.1 or WP_065202456.1 or WP_080962021.1.
- 2-Dehydro-3-deoxy-D-arabino-heptonate 7-phosphate → 3-Dehydroquinate + Phosphate in the cytosol. 3-dehydroquinate synthase (EC 4.2.3.4), encoded by WP_047236809.1 or WP_065202104.1.
- 3-Dehydroquinate → 3-Dehydroshikimate + H2O in the cytosol. 3-dehydroquinate dehydratase, irreversible (EC 4.2.1.10), encoded by WP_047249313.1.
- 3-Dehydroshikimate + H+ + NADPH ⇌ NADP+ + Shikimate in the cytosol. Shikimate dehydrogenase (EC 1.1.1.282), encoded by aroE [WP_043576391_1].
- ATP + Shikimate → ADP + H+ + Shikimate 5-phosphate in the cytosol. Shikimate kinase (EC 2.7.1.71), encoded by aroK [WP_062961531_1].
- Phosphoenolpyruvate + Shikimate 5-phosphate ⇌ 5-O-(1-Carboxyvinyl)-3-phosphoshikimate + Phosphate in the cytosol. 3-phosphoshikimate 1-carboxyvinyltransferase (EC 2.5.1.19), encoded by U6151_RS07415 [WP_043574351_1] or WP_047237931.1.
- 5-O-(1-Carboxyvinyl)-3-phosphoshikimate → Chorismate + Phosphate in the cytosol. Chorismate synthase (EC 4.2.3.5), encoded by aroC [WP_043575663_1].
- Chorismate + L-Glutamine → Anthranilate + L-Glutamate + H+ + Pyruvate in the cytosol. Anthranilate synthase (EC 4.1.3.27), encoded by WP_047238306.1 or (trpE [WP_043573399_1] and U6151_RS14060 [WP_043580647_1]) or (U6151_RS14060 [WP_043580647_1] and WP_047236742.1).
- Anthranilate + 5-Phospho-alpha-D-ribose 1-diphosphate → Diphosphate + N-(5-Phospho-D-ribosyl)anthranilate in the cytosol. Anthranilate phosphoribosyltransferase (EC 2.4.2.18), encoded by trpD [WP_043580643_1] or WP_047238306.1.
- N-(5-Phospho-D-ribosyl)anthranilate → 1-(2-Carboxyphenylamino)-1-deoxy-D-ribulose 5-phosphate in the cytosol. Phosphoribosylanthranilate isomerase (irreversible) (EC 5.3.1.24), encoded by U6151_RS10450 [WP_043579097_1].
- 1-(2-Carboxyphenylamino)-1-deoxy-D-ribulose 5-phosphate + H+ → C'-(3-Indolyl)-glycerol 3-phosphate + CO2 + H2O in the cytosol. Indole-3-glycerol-phosphate synthase (EC 4.1.1.48), encoded by trpC [WP_043573715_1].
- C'-(3-Indolyl)-glycerol 3-phosphate + L-Serine → Glyceraldehyde 3-phosphate + H2O + L-Tryptophan in the cytosol. Tryptophan synthase (indoleglycerol phosphate) (EC 4.2.1.20), encoded by trpB [WP_043579099_1] and WP_047236593.1.
- H2O + L-Tryptophan ⇌ Indole + Ammonium + Pyruvate in the cytosol. Tryptophanase (L-tryptophan) (EC 4.1.99.1), encoded by WP_047237860.1.
- Indole + L-Serine → H2O + L-Tryptophan in the cytosol. Tryptophan synthase (indole) (EC 4.2.1.20), encoded by trpB [WP_043579099_1].
- C'-(3-Indolyl)-glycerol 3-phosphate → Glyceraldehyde 3-phosphate + Indole in the cytosol. Tryptophan synthase (indoleglycerol phosphate) (EC 4.2.1.20), encoded by WP_047236593.1.
- 2-Oxoglutarate + L-Phenylalanine ⇌ L-Glutamate + Phenylpyruvate in the cytosol. Phenylalanine transaminase (EC 2.6.1.9), encoded by U6151_RS00815 [WP_043573120_1] or U6151_RS01655 [WP_043575037_1] or U6151_RS15480 [WP_043577547_1] or U6151_RS14405 [WP_043580114_1] or WP_065202153.1 or WP_065202222.1 or WP_065202393.1 or WP_065202601.1 or WP_065202775.1.
- 2-Oxoglutarate + L-Tyrosine ⇌ 3-(4-Hydroxyphenyl)pyruvate + L-Glutamate in the cytosol. Tyrosine transaminase (EC 2.6.1.1, 2.6.1.5, 2.6.1.57), encoded by U6151_RS00815 [WP_043573120_1] or U6151_RS01655 [WP_043575037_1] or U6151_RS15480 [WP_043577547_1] or WP_065202153.1 or WP_065202222.1 or WP_065202393.1 or WP_065202601.1 or WP_065202775.1.
- CoA + Phenylpyruvate + Ferredoxin (oxidized form 4:2) ⇌ CO2 + H+ + Phenylacetyl-CoA + Ferredoxin (reduced form 4:2) in the cytosol. Indolepyruvate ferredoxin oxidoreductase (phenylpyvurate), no gene assigned.
- Chorismate → Prephenate in the cytosol. Chorismate mutase (EC 5.4.99.5), encoded by pheA [WP_043577369_1].
- NAD+ + Prephenate → 3-(4-Hydroxyphenyl)pyruvate + CO2 + NADH in the cytosol. Prephenate dehydrogenase (EC 1.3.1.12), encoded by U6151_RS07415 [WP_043574351_1].
- H+ + Prephenate → CO2 + H2O + Phenylpyruvate in the cytosol. Prephenate dehydratase (EC 4.2.1.91), encoded by pheA [WP_043577369_1].
- H+ + Indolepyruvate ⇌ CO2 + Indole 3 acetaldehyde in the cytosol. Indole 3 pyruvate decarboxylase (EC 4.1.1.74), encoded by WP_065202252.1.